One subsystem of EMBL GEMs Arenimonas metalli CF5 1, a genome-scale metabolic model of Arenimonas metalli CF5 1: 3 reactions and 3 genes.
The model file names no subsystems; reactions are grouped by the subsystem or pathway that their identifiers have in BiGG, VMH, KEGG or MetaCyc, so a group may be only a fragment of its pathway.

reaction | equation | compartment | EC | gene rule | PMID
Adenylate kinase (Inorganic triphosphate) | AMP + Inorganic triphosphate ⇌ ADP + Diphosphate | cytosol | 2.7.4.3 | WP_034213796.1 | -
CMP deaminase | CMP + H+ + H2O → Ammonium + UMP | cytosol | 3.5.4.12 | WP_034210394.1 | -
5-Methylcytosine aminohydrolase | H+ + H2O + 5-Methylcytosine ⇌ Ammonium + Thymine | cytosol | 3.5.4.1 | WP_084590654.1 | -

Genes: WP_034213796.1, WP_034210394.1, WP_084590654.1

Subsystem: Nucleotide Metabolism